Pathway: Biosynthesis of unsaturated fatty acids - Microbulbifer pacificus
KEGG pathway mpaf01040
Organism: Microbulbifer pacificus (Prokaryotes > Bacteria > other Gammaproteobacteria > Microbulbifer)
Derived from the reference map by orthology, which does not show that the pathway is active here.
Class: Metabolism > Lipid metabolism

Reactions
  Palmitoyl-CoA => Hexadecanoic acid. Palmitoyl-CoA + H2O <=> CoA + Hexadecanoic acid (R01274, EC 3.1.2.2, 3.1.2.20, 3.1.2.-). Catalysed by acyl-CoA thioesterase I: R5R33_15940; acyl-CoA thioesterase II: R5R33_17745; acyl-CoA thioesterase: R5R33_09800.
  Stearoyl-CoA => Oleoyl-CoA. Stearoyl-CoA + 2 Ferrocytochrome b5 + Oxygen + 2 H+ <=> Oleoyl-CoA + 2 Ferricytochrome b5 + 2 H2O (R02222, EC 1.14.19.1). Catalysed by stearoyl-CoA desaturase (Delta-9 desaturase): R5R33_04645.
  Palmitoyl-CoA => Palmitoleoyl-CoA. Palmitoyl-CoA + 2 Ferrocytochrome b5 + Oxygen + 2 H+ <=> Palmitoleoyl-CoA + 2 Ferricytochrome b5 + 2 H2O (R12173, EC 1.14.19.1). Catalysed by stearoyl-CoA desaturase (Delta-9 desaturase): R5R33_04645.
